Organism: Shewanella mangrovi. Proteins placed by automatic annotation (unreviewed entries).

Sub-pathway: phenylpyruvate from prephenate
Step 1 of 1: prephenate dehydratase (EC 4.2.1.51). Genes: HR45_07375 (A0A094JGG8)
  prephenate + H(+) = 3-phenylpyruvate + CO2 + H2O [RHEA:21648]

Pathway: L-phenylalanine biosynthesis (amino-acid biosynthesis) in Shewanella mangrovi.
